A KEGG organism pathway
Organism: Halanaeroarchaeum sp. HSR-CO (Prokaryotes > Archaea > Methanobacteriota > Halanaeroarchaeum)
Projected from a reference pathway through KEGG orthologs, so not all of it need apply to this organism.

Reactions
* D-Glucose 1-phosphate => dTDP-glucose. dTTP + D-Glucose 1-phosphate <=> Diphosphate + dTDP-glucose (R02328, EC 2.7.7.24). Catalysed by glucose-1-phosphate thymidylyltransferase: gcd1 (HSRCO_1029), gcd1-4 (HSRCO_1829), rfbA (HSRCO_1848), rfbA2 (HSRCO_1855); UDP-N-acetylglucosamine diphosphorylase / glucose-1-phosphate thymidylyltransferase / UDP-N-acetylgalactosamine diphosphorylase / glucosamine-1-phosphate N-acetyltransferase / galactosamine-1-phosphate N-acetyltransferase: gcd1-2 (HSRCO_1680), gcd1-3 (HSRCO_1828).
* dTDP-glucose => dTDP-4-oxo-6-deoxy-D-glucose. dTDP-glucose <=> dTDP-4-oxo-6-deoxy-D-glucose + H2O (R06513, EC 4.2.1.46). Catalysed by dTDP-glucose 4,6-dehydratase: wcaG6 (HSRCO_1847), rfbB (HSRCO_1857).

Compounds on the reference map, across all species
D-Glucose 1-phosphate; dTDP-glucose; dTDP-4-amino-4,6-dideoxy-D-glucose; Acarbose; dTDP-4-oxo-6-deoxy-D-glucose; Validamycin A; 2-epi-5-epi-Valiolone; 2-epi-5-epi-Valiolone 7-phosphate; 5-epi-Valiolone 7-phosphate; 5-epi-Valiolone; 2-Keto-5-epi-valiolone; Valienone; Valienone 7-phosphate; Salbostatin; Cetoniacytone A; Validoxylamine A; alpha-D-Sedoheptulopyranose 7-phosphate; Acarbose 7IV-phosphate; 5-epi-Valiolol 7-phosphate; 1-epi-Valienol 7-phosphate; 1,7-Diphospho-1-epi-valienol; NDP-1-epi-valienol 7-phosphate; dTDP-acarviose-7-phosphate; 1-epi-Valienol 1-phosphate; NDP-1-epi-valienol; Salbostatin 6'-phosphate; Validamine 7-phosphate; Validone 7-phosphate; Validoxylamine A 7'-phosphate; 2-Amino-5-epi-valiolone; 2-Aminovalienone; Cetoniacytone B; Validamycin B; Valienol 1-phosphate; GDP-valienol; Valienol 7-phosphate

This pathway is Acarbose and validamycin biosynthesis - Halanaeroarchaeum sp. HSR-CO.
KEGG pathway hahs00525
Class: Metabolism > Biosynthesis of other secondary metabolites

Related pathways
* Pentose phosphate pathway; Amino sugar and nucleotide sugar metabolism
